RNA biosynthesis > RNA polymerase I-dependent transcription > TFIf basal transcription factor heterodimer
Zostera marina, MapMan bin assignment (PLAZA 5.0)

Identifier: 15.2.5
Parent bin: RNA biosynthesis > RNA polymerase I-dependent transcription
Child terms with annotated genes: RNA biosynthesis > RNA polymerase I-dependent transcription > TFIf basal transcription factor heterodimer > small subunit (4); RNA biosynthesis > RNA polymerase I-dependent transcription > TFIf basal transcription factor heterodimer > large subunit (1)

RNA biosynthesis > RNA polymerase I-dependent transcription > TFIf basal transcription factor heterodimer > small subunit (4):
- Zosma03g03520
- Zosma03g03550
- Zosma03g03540
- Zosma04g26170

RNA biosynthesis > RNA polymerase I-dependent transcription > TFIf basal transcription factor heterodimer > large subunit (1):
Zosma05g13960
